L-methionine biosynthesis via salvage pathway in Methanolobus profundi

Class: Amino-acid biosynthesis. Proteins placed by automatic annotation (unreviewed entries).

Sub-pathway: S-methyl-5-thio-alpha-D-ribose 1-phosphate from S-methyl-5'-thioadenosine (phosphorylase route)
Step 1 of 1: S-methyl-5'-thioadenosine phosphorylase (EC 2.4.2.28). Genes: mtnP (SAMN04488696_2319, A0A1I4TKV0)
  S-methyl-5'-thioadenosine + phosphate = 5-(methylsulfanyl)-alpha-D-ribose 1-phosphate + adenine [RHEA:11852]
